L-cysteine biosynthesis in Devosia enhydra

Class: Amino-acid biosynthesis. Proteins placed by automatic annotation (unreviewed entries).

Sub-pathway: L-cysteine from L-serine
Step 1 of 2: serine O-acetyltransferase (EC 2.3.1.30). Genes: SAMN02983003_1630 (A0A1K2HWH8)
  L-serine + acetyl-CoA = O-acetyl-L-serine + CoA [RHEA:24560]
